Organism: Corynebacterium genitalium ATCC 33030. Proteins placed by automatic annotation (unreviewed entries).

Member: enoyl-CoA hydratase (EC 4.2.1.17); 3-hydroxyacyl-CoA dehydrogenase (EC 1.1.1.35). Genes: HMPREF0291_11067 (D7WC58)
  a (3S)-3-hydroxyacyl-CoA = a (2E)-enoyl-CoA + H2O [RHEA:16105]
  a (3S)-3-hydroxyacyl-CoA + NAD(+) = a 3-oxoacyl-CoA + NADH + H(+) [RHEA:22432]
  a 4-saturated-(3S)-3-hydroxyacyl-CoA = a (3E)-enoyl-CoA + H2O [RHEA:20724]

Pathway: fatty acid beta-oxidation (lipid metabolism) in Corynebacterium genitalium ATCC 33030.
